EMBL GEMs Geobacter bemidjiensis Bem: Cysteine Metabolism
Organism: Geobacter bemidjiensis Bem
8 reactions and 17 genes.
The model file names no subsystems; reactions are grouped by the subsystem or pathway that their identifiers have in BiGG, VMH, KEGG or MetaCyc, so a group may be only a fragment of its pathway.

reaction | equation | compartment | EC | gene rule | PMID
Alanyl aminopeptidase (cys-gly) | Cys-Gly + H2O => L-Cysteine + Glycine | cytosol | 3.4.13.18 | WP_012528707.1 or WP_012531155.1 or WP_012531816.1 | -
Sulfate adenyltransferase | ATP + GTP + H2O + Sulfate => Adenosine 5'-phosphosulfate + GDP + Phosphate + Diphosphate | cytosol | 2.7.7.4 | WP_012529351.1 or (WP_012530063.1 and WP_012530064.1) or (WP_012530786.1 and WP_012530787.1) | -
Adenylyl-sulfate kinase | Adenosine 5'-phosphosulfate + ATP => ADP + H+ + 3'-Phosphoadenylyl sulfate | cytosol | 2.7.1.25 | WP_012530205.1 | -
Phosphoadenylyl-sulfate reductase (thioredoxin) | 3'-Phosphoadenylyl sulfate + Reduced thioredoxin => 2 H+ + Adenosine 3',5'-bisphosphate + Sulfite + Oxidized thioredoxin | cytosol | 1.8.4.8 | WP_012528841.1 or WP_012531127.1 | -
3',5'-bisphosphate nucleotidase | H2O + Adenosine 3',5'-bisphosphate => AMP + Phosphate | cytosol | 3.1.3.7 | WP_012531116.1 | -
Serine O-acetyltransferase | Acetyl-CoA + L-Serine <=> O-Acetyl-L-serine + Coenzyme A | cytosol | 2.3.1.30 | WP_012529519.1 or WP_012530078.1 or WP_012530213.1 | -
Cysteine synthase | O-Acetyl-L-serine + Hydrogen sulfide => Acetate + L-Cysteine + H+ | cytosol | 2.5.1.65 | WP_012530415.1 | -
O-acetyl-L-serine sulfhydrylase | O-Acetyl-L-serine + Thiosulfate => Acetate + S-Sulfo-L-cysteine | cytosol | 2.5.1.47 | WP_035497003.1 | -